Organism: Polynucleobacter arcticus. Proteins placed by automatic annotation (unreviewed entries).

Member: enoyl-[acyl-carrier-protein] reductase (NADH) (EC 1.3.1.9). Genes: DN92_02075 (A0A6M9PVA8)
  a 2,3-saturated acyl-[ACP] + NAD(+) = a (2E)-enoyl-[ACP] + NADH + H(+) [RHEA:10240]
Member: beta-ketoacyl-[acyl-carrier-protein] synthase III (EC 2.3.1.180). Genes: fabH (DN92_08015, A0A6M9PYB7)
  malonyl-[ACP] + acetyl-CoA + H(+) = 3-oxobutanoyl-[ACP] + CO2 + CoA [RHEA:12080]
Member: 3-oxoacyl-[acyl-carrier-protein] reductase (EC 1.1.1.100). Genes: fabG (DN92_08005, A0A6M9PKR6)
  a (3R)-hydroxyacyl-[ACP] + NADP(+) = a 3-oxoacyl-[ACP] + NADPH + H(+) [RHEA:17397]
Member: beta-ketoacyl-[acyl-carrier-protein] synthase I (EC 2.3.1.41); beta-ketoacyl-[acyl-carrier-protein] synthase II (EC 2.3.1.179). Genes: fabF (DN92_07995, A0A6M9PKD4)
  a fatty acyl-[ACP] + malonyl-[ACP] + H(+) = a 3-oxoacyl-[ACP] + holo-[ACP] + CO2 [RHEA:22836]
  (9Z)-hexadecenoyl-[ACP] + malonyl-[ACP] + H(+) = 3-oxo-(11Z)-octadecenoyl-[ACP] + holo-[ACP] + CO2 [RHEA:55040]
Other members. Genes: acpP (DN92_08000, A0A6M9PDY6), DN92_01070 (A0A6M9PH19)

Pathway: fatty acid biosynthesis (lipid metabolism) in Polynucleobacter arcticus.
